Glycerophospholipid metabolism in Pedobacter nyackensis DSM 19625
Subsystem of EMBL GEMs Pedobacter nyackensis DSM 19625, a genome-scale metabolic model of Pedobacter nyackensis DSM 19625. It holds 106 reactions and 17 genes.
The model file names no subsystems; reactions are grouped by the subsystem or pathway that their identifiers have in BiGG, VMH, KEGG or MetaCyc, so a group may be only a fragment of its pathway.

1. Acyl-(acyl carrier protein):phosphate acyltransferase (C12:0) (ACPPAT120)
   Dodecanoyl-ACP (n-C12:0ACP) + H+ + Phosphate → Acyl carrier protein + Dodecanoly-phosphate (n-C12:0)  (cytosol)
   Genes: WP_084288923.1

2. Acyl-phosphate:glycerol-3-phosphate acyltransferase (C12:0) (APG3PAT120)
   Dodecanoly-phosphate (n-C12:0) + Glycerol 3-phosphate → 1-dodecanoyl-sn-glycerol 3-phosphate + H+ + Phosphate  (cytosol)
   Genes: WP_084286648.1

3. 1-tetradecanoyl-sn-glycerol 3-phosphate O-acyltransferase (n-C12:0) (AGPAT120), EC 2.3.1.51
   1-dodecanoyl-sn-glycerol 3-phosphate + Dodecanoyl-ACP (n-C12:0ACP) → Acyl carrier protein + 1,2-didodecanoyl-sn-glycerol 3-phosphate  (cytosol)
   Genes: WP_084292005.1

4. CDP-diacylglycerol synthetase (n-C12:0) (DASYN120), EC 2.7.7.41
   CTP + H+ + 1,2-didodecanoyl-sn-glycerol 3-phosphate → CDP-1,2-didodecanoylglycerol + Diphosphate  (cytosol)
   Genes: WP_084287668.1 or WP_084288622.1

5. Phosphatidylserine syntase (n-C12:0) (PSSA120), EC 2.7.8.8
   CDP-1,2-didodecanoylglycerol + L-Serine → CMP + H+ + Phosphatidylserine (didodecanoyl, n-C12:0)  (cytosol)
   Genes: WP_084290113.1

6. Phosphatidylserine decarboxylase (n-C12:0) (PSD120), EC 4.1.1.65
   H+ + Phosphatidylserine (didodecanoyl, n-C12:0) → CO2 + Phosphatidylethanolamine (didodecanoyl, n-C12:0)  (cytosol)
   Genes: WP_084288601.1

7. Acyl-(acyl carrier protein):phosphate acyltransferase (C14:0) (ACPPAT140)
   H+ + Myristoyl-ACP (n-C14:0ACP) + Phosphate → Acyl carrier protein + Tetradecanoyl-phosphate (n-C14:0)  (cytosol)
   Genes: WP_084288923.1

8. Acyl-phosphate:glycerol-3-phosphate acyltransferase (C14:0) (APG3PAT140)
   Glycerol 3-phosphate + Tetradecanoyl-phosphate (n-C14:0) → 1-tetradecanoyl-sn-glycerol 3-phosphate + H+ + Phosphate  (cytosol)
   Genes: WP_084286648.1

9. 1-tetradecanoyl-sn-glycerol 3-phosphate O-acyltransferase (n-C14:0) (AGPAT140), EC 2.3.1.51
   1-tetradecanoyl-sn-glycerol 3-phosphate + Myristoyl-ACP (n-C14:0ACP) → Acyl carrier protein + 1,2-ditetradecanoyl-sn-glycerol 3-phosphate  (cytosol)
   Genes: WP_084292005.1

10. CDP-diacylglycerol synthetase (n-C14:0) (DASYN140), EC 2.7.7.41
   CTP + H+ + 1,2-ditetradecanoyl-sn-glycerol 3-phosphate → CDP-1,2-ditetradecanoylglycerol + Diphosphate  (cytosol)
   Genes: WP_084287668.1 or WP_084288622.1

11. Phosphatidylserine syntase (n-C14:0) (PSSA140)
   CDP-1,2-ditetradecanoylglycerol + L-Serine → CMP + H+ + Phosphatidylserine (ditetradecanoyl, n-C14:0)  (cytosol)
   Genes: WP_084290113.1

12. Phosphatidylserine decarboxylase (n-C14:0) (PSD140)
   H+ + Phosphatidylserine (ditetradecanoyl, n-C14:0) → CO2 + Phosphatidylethanolamine (ditetradecanoyl, n-C14:0)  (cytosol)
   Genes: WP_084288601.1

13. Phosphatidate phosphatase (n-C14:0) (PAPA140)
   H2O + 1,2-ditetradecanoyl-sn-glycerol 3-phosphate → 1,2-Diacyl-sn-glycerol (ditetradecanoyl, n-C14:0) + Phosphate  (cytosol)

14. Diacylglycerol kinase (n-C14:0) (DAGK140)
   1,2-Diacyl-sn-glycerol (ditetradecanoyl, n-C14:0) + ATP → ADP + H+ + 1,2-ditetradecanoyl-sn-glycerol 3-phosphate  (cytosol)
   Genes: WP_084288755.1

15. Acyl-(acyl carrier protein):phosphate acyltransferase (C14:1) (ACPPAT141)
   H+ + Phosphate + Cis-tetradec-7-enoyl-[acyl-carrier protein] (n-C14:1) → Acyl carrier protein + Tetradecanoyl-phosphate (n-C14:1)  (cytosol)
   Genes: WP_084288923.1

16. Acyl-phosphate:glycerol-3-phosphate acyltransferase (C14:1) (APG3PAT141)
   Glycerol 3-phosphate + Tetradecanoyl-phosphate (n-C14:1) → 1-tetradec-7-enoyl-sn-glycerol 3-phosphate + H+ + Phosphate  (cytosol)
   Genes: WP_084286648.1

17. 1-tetradec-7-enoyl-sn-glycerol 3-phosphate O-acyltransferase (n-C14:1) (AGPAT141), EC 2.3.1.51
   1-tetradec-7-enoyl-sn-glycerol 3-phosphate + Cis-tetradec-7-enoyl-[acyl-carrier protein] (n-C14:1) → Acyl carrier protein + 1,2-ditetradec-7-enoyl-sn-glycerol 3-phosphate  (cytosol)
   Genes: WP_084292005.1

18. CDP-diacylglycerol synthetase (n-C14:1) (DASYN141), EC 2.7.7.41
   CTP + H+ + 1,2-ditetradec-7-enoyl-sn-glycerol 3-phosphate → CDP-1,2-ditetradec-7-enoylglycerol + Diphosphate  (cytosol)
   Genes: WP_084288622.1

19. Phosphatidylserine syntase (n-C14:1) (PSSA141)
   CDP-1,2-ditetradec-7-enoylglycerol + L-Serine → CMP + H+ + Phosphatidylserine (ditetradec-7-enoyl, n-C14:1)  (cytosol)
   Genes: WP_084290113.1

20. Phosphatidylserine decarboxylase (n-C14:1) (PSD141)
   H+ + Phosphatidylserine (ditetradec-7-enoyl, n-C14:1) → CO2 + Phosphatidylethanolamine (ditetradec-7-enoyl, n-C14:1)  (cytosol)
   Genes: WP_084288601.1

21. Acyl-(acyl carrier protein):phosphate acyltransferase (C16:0) (ACPPAT160)
   H+ + Palmitoyl-ACP (n-C16:0ACP) + Phosphate → Acyl carrier protein + Hexadecanoyl-phosphate (n-C16:0)  (cytosol)
   Genes: WP_084288923.1

22. Acyl-phosphate:glycerol-3-phosphate acyltransferase (C16:0) (APG3PAT160)
   Glycerol 3-phosphate + Hexadecanoyl-phosphate (n-C16:0) → 1-hexadecanoyl-sn-glycerol 3-phosphate + H+ + Phosphate  (cytosol)
   Genes: WP_084286648.1

23. 1-hexadecanoyl-sn-glycerol 3-phosphate O-acyltransferase (n-C16:0) (AGPAT160), EC 2.3.1.51
   1-hexadecanoyl-sn-glycerol 3-phosphate + Palmitoyl-ACP (n-C16:0ACP) → Acyl carrier protein + 1,2-dihexadecanoyl-sn-glycerol 3-phosphate  (cytosol)
   Genes: WP_084288349.1 or WP_084292005.1

24. CDP-diacylglycerol synthetase (n-C16:0) (DASYN160), EC 2.7.7.41
   CTP + H+ + 1,2-dihexadecanoyl-sn-glycerol 3-phosphate → CDP-1,2-dihexadecanoylglycerol + Diphosphate  (cytosol)
   Genes: WP_084287668.1 or WP_084288622.1

25. CDPPT160
   CDP-1,2-dihexadecanoylglycerol + Myo-Inositol → CMP + H+ + Phosphatidyl 1D myo inositol  (cytosol)

26. Phosphatidylserine syntase (n-C16:0) (PSSA160), EC 2.7.8.8
   CDP-1,2-dihexadecanoylglycerol + L-Serine → CMP + H+ + Phosphatidylserine (dihexadecanoyl, n-C16:0)  (cytosol)
   Genes: WP_084290113.1

27. Phosphatidylserine decarboxylase (n-C16:0) (PSD160), EC 4.1.1.65
   H+ + Phosphatidylserine (dihexadecanoyl, n-C16:0) → CO2 + Phosphatidylethanolamine (dihexadecanoyl, n-C16:0)  (cytosol)
   Genes: WP_084288601.1

28. Phosphatidate phosphatase (n-C16:0) (PAPA160), EC 3.1.3.4
   H2O + 1,2-dihexadecanoyl-sn-glycerol 3-phosphate → 1,2-Diacyl-sn-glycerol (dihexadecanoyl, n-C16:0) + Phosphate  (cytosol)
   Genes: WP_084287849.1

29. Diacylglycerol kinase (n-C16:0) (DAGK160), EC 2.7.1.107
   1,2-Diacyl-sn-glycerol (dihexadecanoyl, n-C16:0) + ATP → ADP + H+ + 1,2-dihexadecanoyl-sn-glycerol 3-phosphate  (cytosol)
   Genes: WP_084288755.1

30. Acyl-(acyl carrier protein):phosphate acyltransferase (C16:1) (ACPPAT161)
   H+ + Cis-hexadec-9-enoyl-[acyl-carrier protein] (n-C16:1) + Phosphate → Acyl carrier protein + Hexadecanoyl-phosphate (n-C16:1)  (cytosol)
   Genes: WP_084288923.1

31. Acyl-phosphate:glycerol-3-phosphate acyltransferase (C16:1) (APG3PAT161)
   Glycerol 3-phosphate + Hexadecanoyl-phosphate (n-C16:1) → 1-hexadec-9-enoyl-sn-glycerol 3-phosphate + H+ + Phosphate  (cytosol)
   Genes: WP_084286648.1

32. 1-hexadec-7-enoyl-sn-glycerol 3-phosphate O-acyltransferase (n-C16:1) (AGPAT161), EC 2.3.1.51
   1-hexadec-9-enoyl-sn-glycerol 3-phosphate + Cis-hexadec-9-enoyl-[acyl-carrier protein] (n-C16:1) → Acyl carrier protein + 1,2-dihexadec-9-enoyl-sn-glycerol 3-phosphate  (cytosol)
   Genes: WP_084292005.1

33. CDP-diacylglycerol synthetase (n-C16:1) (DASYN161), EC 2.7.7.41
   CTP + H+ + 1,2-dihexadec-9-enoyl-sn-glycerol 3-phosphate → CDP-1,2-dihexadec-9-enoylglycerol + Diphosphate  (cytosol)
   Genes: WP_084287668.1 or WP_084288622.1

34. Phosphatidylserine syntase (n-C16:1) (PSSA161), EC 2.7.8.8
   CDP-1,2-dihexadec-9-enoylglycerol + L-Serine → CMP + H+ + Phosphatidylserine (dihexadec-9-enoyl, n-C16:1)  (cytosol)
   Genes: WP_084290113.1

35. Phosphatidylserine decarboxylase (n-C16:1) (PSD161), EC 4.1.1.65
   H+ + Phosphatidylserine (dihexadec-9-enoyl, n-C16:1) → CO2 + Phosphatidylethanolamine (dihexadec-9enoyl, n-C16:1)  (cytosol)
   Genes: WP_084288601.1

36. Acyl-(acyl carrier protein):phosphate acyltransferase (C18:0) (ACPPAT180)
   H+ + Octadecanoyl-ACP (n-C18:0ACP) + Phosphate → Acyl carrier protein + Octadecanoyl-phosphate (n-C18:0)  (cytosol)
   Genes: WP_084288923.1

37. Acyl-phosphate:glycerol-3-phosphate acyltransferase (C18:0) (APG3PAT180)
   Glycerol 3-phosphate + Octadecanoyl-phosphate (n-C18:0) → 1-octadecanoyl-sn-glycerol 3-phosphate + H+ + Phosphate  (cytosol)
   Genes: WP_084286648.1

38. 1-octadecanoyl-sn-glycerol 3-phosphate O-acyltransferase (n-C18:0) (AGPAT180), EC 2.3.1.51
   1-octadecanoyl-sn-glycerol 3-phosphate + Octadecanoyl-ACP (n-C18:0ACP) → Acyl carrier protein + 1,2-dioctadecanoyl-sn-glycerol 3-phosphate  (cytosol)
   Genes: WP_084292005.1

39. CDP-diacylglycerol synthetase (n-C18:0) (DASYN180), EC 2.7.7.41
   CTP + H+ + 1,2-dioctadecanoyl-sn-glycerol 3-phosphate → CDP-1,2-dioctadecanoylglycerol + Diphosphate  (cytosol)
   Genes: WP_084287668.1 or WP_084288622.1

40. Phosphatidylserine syntase (n-C18:0) (PSSA180), EC 2.7.8.8
   CDP-1,2-dioctadecanoylglycerol + L-Serine → CMP + H+ + Phosphatidylserine (dioctadecanoyl, n-C18:0)  (cytosol)
   Genes: WP_084290113.1

41. Phosphatidylserine decarboxylase (n-C18:0) (PSD180), EC 4.1.1.65
   H+ + Phosphatidylserine (dioctadecanoyl, n-C18:0) → CO2 + Phosphatidylethanolamine (dioctadecanoyl, n-C18:0)  (cytosol)
   Genes: WP_084288601.1

42. Acyl-(acyl carrier protein):phosphate acyltransferase (C18:1) (ACPPAT181)
   H+ + Cis-octadec-11-enoyl-[acyl-carrier protein] (n-C18:1) + Phosphate → Acyl carrier protein + Octadecanoyl-phosphate (n-C18:1)  (cytosol)
   Genes: WP_084288923.1

43. Acyl-phosphate:glycerol-3-phosphate acyltransferase (C18:1) (APG3PAT181)
   Glycerol 3-phosphate + Octadecanoyl-phosphate (n-C18:1) → 1-octadec-11-enoyl-sn-glycerol 3-phosphate + H+ + Phosphate  (cytosol)
   Genes: WP_084286648.1

44. 1-octadec-7-enoyl-sn-glycerol 3-phosphate O-acyltransferase (n-C18:1) (AGPAT181), EC 2.3.1.51
   1-octadec-11-enoyl-sn-glycerol 3-phosphate + Cis-octadec-11-enoyl-[acyl-carrier protein] (n-C18:1) → Acyl carrier protein + 1,2-dioctadec-11-enoyl-sn-glycerol 3-phosphate  (cytosol)
   Genes: WP_084292005.1

45. CDP-diacylglycerol synthetase (n-C18:1) (DASYN181), EC 2.7.7.41
   CTP + H+ + 1,2-dioctadec-11-enoyl-sn-glycerol 3-phosphate → CDP-1,2-dioctadec-11-enoylglycerol + Diphosphate  (cytosol)
   Genes: WP_084287668.1 or WP_084288622.1

46. Phosphatidylglycerol synthase (n-C18:1) (PGSA181), EC 2.7.8.5
   CDP-1,2-dioctadec-11-enoylglycerol + Glycerol 3-phosphate → CMP + H+ + Phosphatidylglycerophosphate (dioctadec-11-enoyl, n-C18:1)  (cytosol)

47. Phosphatidylserine syntase (n-C18:1) (PSSA181), EC 2.7.8.8
   CDP-1,2-dioctadec-11-enoylglycerol + L-Serine → CMP + H+ + Phosphatidylserine (dioctadec-11-enoyl, n-C18:1)  (cytosol)
   Genes: WP_084290113.1

48. Phosphatidylserine decarboxylase (n-C18:1) (PSD181), EC 4.1.1.65
   H+ + Phosphatidylserine (dioctadec-11-enoyl, n-C18:1) → CO2 + Phosphatidylethanolamine (dioctadec-11-enoyl, n-C18:1)  (cytosol)
   Genes: WP_084288601.1

49. Diacylglycerol kinase (n-C12:0) (DAGK120)
   1,2-Diacyl-sn-glycerol (didodecanoyl, n-C12:0) + ATP → ADP + H+ + 1,2-didodecanoyl-sn-glycerol 3-phosphate  (cytosol)
   Genes: WP_084288755.1

50. Diacylglycerol kinase (n-C16:1) (DAGK161)
   1,2-Diacyl-sn-glycerol (dihexadec-9-enoyl, n-C16:1) + ATP → ADP + H+ + 1,2-dihexadec-9-enoyl-sn-glycerol 3-phosphate  (cytosol)
   Genes: WP_084288755.1

51. Diacylglycerol kinase (n-C18:0) (DAGK180)
   1,2-Diacyl-sn-glycerol (dioctadecanoyl, n-C18:0) + ATP → ADP + H+ + 1,2-dioctadecanoyl-sn-glycerol 3-phosphate  (cytosol)
   Genes: WP_084288755.1

52. Diacylglycerol kinase (n-C18:1) (DAGK181)
   1,2-Diacyl-sn-glycerol (dioctadec-11-enoyl, n-C18:1) + ATP → ADP + H+ + 1,2-dioctadec-11-enoyl-sn-glycerol 3-phosphate  (cytosol)
   Genes: WP_084288755.1

53. Lysophospholipase L2 (2-acylglycerophosphoethanolamine, n-C12:0) (LPLIPAL2E120)
   2-Acyl-sn-glycero-3-phosphoethanolamine (n-C12:0) + H2O → Dodecanoate (n-C12:0) + Sn-Glycero-3-phosphoethanolamine + H+  (cytosol)

54. 2-acyl-glycerophospho-ethanolamine acyltransferase (n-C12:0) (2AGPEAT120)
   2-Acyl-sn-glycero-3-phosphoethanolamine (n-C12:0) + ATP + Dodecanoate (n-C12:0) → AMP + Phosphatidylethanolamine (didodecanoyl, n-C12:0) + Diphosphate  (cytosol)
   Genes: WP_084292329.1

55. 2-acyl-glycerophospho-glycerol acyltransferase (n-C12:0) (2AGPGAT120)
   2-Acyl-sn-glycero-3-phosphoglycerol (n-C12:0) + ATP + Dodecanoate (n-C12:0) → AMP + Phosphatidylglycerol (didodecanoyl, n-C12:0) + Diphosphate  (cytosol)
   Genes: WP_084292329.1

56. Glycerophosphodiester phosphodiesterase (Glycerophosphoethanolamine) (GPDDA2), EC 3.1.4.46
   Sn-Glycero-3-phosphoethanolamine + H2O → Ethanolamine + Glycerol 3-phosphate + H+  (cytosol)
   Genes: WP_084287634.1 or WP_084287755.1 or WP_084288636.1

57. Glycerol-3-phosphate acyltransferase (C12:0) (G3PAT120), EC 2.3.1.15
   Dodecanoyl-ACP (n-C12:0ACP) + Glycerol 3-phosphate → 1-dodecanoyl-sn-glycerol 3-phosphate + Acyl carrier protein  (cytosol)
   Genes: WP_084288923.1

58. Glycerol-3-phosphate acyltransferase (C14:0) (G3PAT140), EC 2.3.1.15
   Glycerol 3-phosphate + Myristoyl-ACP (n-C14:0ACP) → 1-tetradecanoyl-sn-glycerol 3-phosphate + Acyl carrier protein  (cytosol)
   Genes: WP_084288923.1

59. Glycerol-3-phosphate acyltransferase (C16:0) (G3PAT160), EC 2.3.1.15
   Glycerol 3-phosphate + Palmitoyl-ACP (n-C16:0ACP) → 1-hexadecanoyl-sn-glycerol 3-phosphate + Acyl carrier protein  (cytosol)
   Genes: WP_084286648.1 or WP_084288923.1

60. Glycerol-3-phosphate acyltransferase (C16:1) (G3PAT161), EC 2.3.1.15
   Glycerol 3-phosphate + Cis-hexadec-9-enoyl-[acyl-carrier protein] (n-C16:1) → 1-hexadec-9-enoyl-sn-glycerol 3-phosphate + Acyl carrier protein  (cytosol)
   Genes: WP_084286648.1 or WP_084288923.1

61. Glycerol-3-phosphate acyltransferase (C18:0) (G3PAT180), EC 2.3.1.15
   Glycerol 3-phosphate + Octadecanoyl-ACP (n-C18:0ACP) → 1-octadecanoyl-sn-glycerol 3-phosphate + Acyl carrier protein  (cytosol)
   Genes: WP_084286648.1 or WP_084288923.1

62. Glycerol-3-phosphate acyltransferase (C18:1) (G3PAT181), EC 2.3.1.15
   Glycerol 3-phosphate + Cis-octadec-11-enoyl-[acyl-carrier protein] (n-C18:1) → 1-octadec-11-enoyl-sn-glycerol 3-phosphate + Acyl carrier protein  (cytosol)
   Genes: WP_084286648.1 or WP_084288923.1

63. Glycerol-3-phosphate dehydrogenase (NAD) (G3PD1), EC 1.1.1.94
   Glycerol 3-phosphate + NAD+ ⇌ Dihydroxyacetone phosphate + H+ + NADH  (cytosol)
   Genes: WP_084287483.1 or WP_084288841.1

64. Lysophospholipase L2 (2-acylglycerophosphoethanolamine, n-C14:0) (LPLIPAL2E140)
   2-Acyl-sn-glycero-3-phosphoethanolamine (n-C14:0) + H2O → Sn-Glycero-3-phosphoethanolamine + H+ + Tetradecanoate (n-C14:0)  (cytosol)

65. 2-acyl-glycerophospho-ethanolamine acyltransferase (n-C14:0) (2AGPEAT140)
   2-Acyl-sn-glycero-3-phosphoethanolamine (n-C14:0) + ATP + Tetradecanoate (n-C14:0) → AMP + Phosphatidylethanolamine (ditetradecanoyl, n-C14:0) + Diphosphate  (cytosol)
   Genes: WP_084292329.1

66. 2-acyl-glycerophospho-glycerol acyltransferase (n-C14:0) (2AGPGAT140)
   2-Acyl-sn-glycero-3-phosphoglycerol (n-C14:0) + ATP + Tetradecanoate (n-C14:0) → AMP + Phosphatidylglycerol (ditetradecanoyl, n-C14:0) + Diphosphate  (cytosol)
   Genes: WP_084292329.1

67. Lysophospholipase L2 (2-acylglycerophosphoethanolamine, n-C14:1) (LPLIPAL2E141)
   2-Acyl-sn-glycero-3-phosphoethanolamine (n-C14:1) + H2O → Sn-Glycero-3-phosphoethanolamine + H+ + Tetradecenoate (n-C14:1)  (cytosol)

68. 2-acyl-glycerophospho-ethanolamine acyltransferase (n-C14:1) (2AGPEAT141)
   2-Acyl-sn-glycero-3-phosphoethanolamine (n-C14:1) + ATP + Tetradecenoate (n-C14:1) → AMP + Phosphatidylethanolamine (ditetradec-7-enoyl, n-C14:1) + Diphosphate  (cytosol)
   Genes: WP_084292329.1

69. 2-acyl-glycerophospho-glycerol acyltransferase (n-C14:1) (2AGPGAT141)
   2-Acyl-sn-glycero-3-phosphoglycerol (n-C14:1) + ATP + Tetradecenoate (n-C14:1) → AMP + Phosphatidylglycerol (ditetradec-7-enoyl, n-C14:1) + Diphosphate  (cytosol)
   Genes: WP_084292329.1

70. Lysophospholipase L2 (2-acylglycerophosphoethanolamine, n-C16:0) (LPLIPAL2E160), EC 3.1.1.5
   2-Acyl-sn-glycero-3-phosphoethanolamine (n-C16:0) + H2O → Sn-Glycero-3-phosphoethanolamine + H+ + Hexadecanoate (n-C16:0)  (cytosol)
   Genes: WP_084292025.1

71. 2-acyl-glycerophospho-ethanolamine acyltransferase (n-C16:0) (2AGPEAT160), EC 2.3.1.40
   2-Acyl-sn-glycero-3-phosphoethanolamine (n-C16:0) + ATP + Hexadecanoate (n-C16:0) → AMP + Phosphatidylethanolamine (dihexadecanoyl, n-C16:0) + Diphosphate  (cytosol)
   Genes: WP_084292329.1

72. 2-acyl-glycerophospho-glycerol acyltransferase (n-C16:0) (2AGPGAT160)
   2-Acyl-sn-glycero-3-phosphoglycerol (n-C16:0) + ATP + Hexadecanoate (n-C16:0) → AMP + Phosphatidylglycerol (dihexadecanoyl, n-C16:0) + Diphosphate  (cytosol)
   Genes: WP_084292329.1

73. Lysophospholipase L2 (2-acylglycerophosphoethanolamine, n-C16:1) (LPLIPAL2E161)
   2-Acyl-sn-glycero-3-phosphoethanolamine (n-C16:1) + H2O → Sn-Glycero-3-phosphoethanolamine + H+ + Hexadecenoate (n-C16:1)  (cytosol)

74. 2-acyl-glycerophospho-ethanolamine acyltransferase (n-C16:1) (2AGPEAT161)
   2-Acyl-sn-glycero-3-phosphoethanolamine (n-C16:1) + ATP + Hexadecenoate (n-C16:1) → AMP + Phosphatidylethanolamine (dihexadec-9enoyl, n-C16:1) + Diphosphate  (cytosol)
   Genes: WP_084292329.1

75. 2-acyl-glycerophospho-glycerol acyltransferase (n-C16:1) (2AGPGAT161)
   2-Acyl-sn-glycero-3-phosphoglycerol (n-C16:1) + ATP + Hexadecenoate (n-C16:1) → AMP + Phosphatidylglycerol (dihexadec-9-enoyl, n-C16:1) + Diphosphate  (cytosol)
   Genes: WP_084292329.1

76. Lysophospholipase L2 (2-acylglycerophosphoethanolamine, n-C18:0) (LPLIPAL2E180), EC 3.1.1.5
   2-Acyl-sn-glycero-3-phosphoethanolamine (n-C18:0) + H2O → Sn-Glycero-3-phosphoethanolamine + H+ + Octadecanoate (n-C18:0)  (cytosol)
   Genes: WP_084292025.1

77. 2-acyl-glycerophospho-ethanolamine acyltransferase (n-C18:0) (2AGPEAT180), EC 2.3.1.40
   2-Acyl-sn-glycero-3-phosphoethanolamine (n-C18:0) + ATP + Octadecanoate (n-C18:0) → AMP + Phosphatidylethanolamine (dioctadecanoyl, n-C18:0) + Diphosphate  (cytosol)
   Genes: WP_084292329.1

78. 2-acyl-glycerophospho-glycerol acyltransferase (n-C18:0) (2AGPGAT180)
   2-Acyl-sn-glycero-3-phosphoglycerol (n-C18:0) + ATP + Octadecanoate (n-C18:0) → AMP + Phosphatidylglycerol (dioctadecanoyl, n-C18:0) + Diphosphate  (cytosol)
   Genes: WP_084292329.1

79. Lysophospholipase L2 (2-acylglycerophosphoethanolamine, n-C18:1) (LPLIPAL2E181)
   2-Acyl-sn-glycero-3-phosphoethanolamine (n-C18:1) + H2O → Sn-Glycero-3-phosphoethanolamine + H+ + Octadecenoate (n-C18:1)  (cytosol)

80. 2-acyl-glycerophospho-ethanolamine acyltransferase (n-C18:1) (2AGPEAT181)
   2-Acyl-sn-glycero-3-phosphoethanolamine (n-C18:1) + ATP + Octadecenoate (n-C18:1) → AMP + Phosphatidylethanolamine (dioctadec-11-enoyl, n-C18:1) + Diphosphate  (cytosol)
   Genes: WP_084292329.1

81. 2-acyl-glycerophospho-glycerol acyltransferase (n-C18:1) (2AGPGAT181)
   2-Acyl-sn-glycero-3-phosphoglycerol (n-C18:1) + ATP + Octadecenoate (n-C18:1) → AMP + Phosphatidylglycerol (dioctadec-11-enoyl, n-C18:1) + Diphosphate  (cytosol)
   Genes: WP_084292329.1

82. Lysophospholipase L2 (2-acylglycerophosphoglycerol, n-C18:1) (LPLIPAL2G181)
   2-Acyl-sn-glycero-3-phosphoglycerol (n-C18:1) + H2O → Glycerophosphoglycerol + H+ + Octadecenoate (n-C18:1)  (cytosol)

83. Glycerophosphodiester phosphodiesterase (Glycerophosphoglycerol) (GPDDA4), EC 3.1.4.46
   Glycerophosphoglycerol + H2O → Glycerol + Glycerol 3-phosphate + H+  (cytosol)
   Genes: WP_084287634.1 or WP_084287755.1 or WP_084288636.1

84. Phosphatidate phosphatase (periplasmic, n-C12:0) (PAPA120pp)
   H2O + 1,2-didodecanoyl-sn-glycerol 3-phosphate → 1,2-Diacyl-sn-glycerol (didodecanoyl, n-C12:0) + Phosphate  (periplasm)

85. Phosphatidate phosphatase (periplasmic, n-C16:1) (PAPA161pp)
   H2O + 1,2-dihexadec-9-enoyl-sn-glycerol 3-phosphate → 1,2-Diacyl-sn-glycerol (dihexadec-9-enoyl, n-C16:1) + Phosphate  (periplasm)

86. Phosphatidate phosphatase (periplasmic, n-C18:0) (PAPA180pp)
   H2O + 1,2-dioctadecanoyl-sn-glycerol 3-phosphate → 1,2-Diacyl-sn-glycerol (dioctadecanoyl, n-C18:0) + Phosphate  (periplasm)

87. Phosphatidate phosphatase (periplasmic, n-C18:1) (PAPA181pp)
   H2O + 1,2-dioctadec-11-enoyl-sn-glycerol 3-phosphate → 1,2-Diacyl-sn-glycerol (dioctadec-11-enoyl, n-C18:1) + Phosphate  (periplasm)

88. Phosphatidylglycerol phosphate phosphatase (periplasm, n-C18:1) (PGPP181pp), EC 3.1.3.27
   H2O + Phosphatidylglycerophosphate (dioctadec-11-enoyl, n-C18:1) → Phosphatidylglycerol (dioctadec-11-enoyl, n-C18:1) + Phosphate  (periplasm)

89. Phospholipase A1 (phosphatidylglycerol, n-C18:1) (periplasm) (PLIPA1G181pp)
   H2O + Phosphatidylglycerol (dioctadec-11-enoyl, n-C18:1) → 2-Acyl-sn-glycero-3-phosphoglycerol (n-C18:1) + H+ + Octadecenoate (n-C18:1)  (periplasm)

90. Phospholipase A1 (phosphatidylethanolamine, n-C12:0) (periplasm) (PLIPA1E120pp)
   H2O + Phosphatidylethanolamine (didodecanoyl, n-C12:0) → 2-Acyl-sn-glycero-3-phosphoethanolamine (n-C12:0) + Dodecanoate (n-C12:0) + H+  (periplasm)

91. Phospholipase A1 (phosphatidylethanolamine, n-C14:0) (periplasm) (PLIPA1E140pp)
   H2O + Phosphatidylethanolamine (ditetradecanoyl, n-C14:0) → 2-Acyl-sn-glycero-3-phosphoethanolamine (n-C14:0) + H+ + Tetradecanoate (n-C14:0)  (periplasm)

92. Phospholipase A1 (phosphatidylethanolamine, n-C14:1) (periplasm) (PLIPA1E141pp)
   H2O + Phosphatidylethanolamine (ditetradec-7-enoyl, n-C14:1) → 2-Acyl-sn-glycero-3-phosphoethanolamine (n-C14:1) + H+ + Tetradecenoate (n-C14:1)  (periplasm)

93. Phospholipase A1 (phosphatidylethanolamine, n-C16:0) (periplasm) (PLIPA1E160pp), EC 3.1.1.32
   H2O + Phosphatidylethanolamine (dihexadecanoyl, n-C16:0) → 2-Acyl-sn-glycero-3-phosphoethanolamine (n-C16:0) + H+ + Hexadecanoate (n-C16:0)  (periplasm)

94. Phospholipase A1 (phosphatidylethanolamine, n-C16:1) (periplasm) (PLIPA1E161pp)
   H2O + Phosphatidylethanolamine (dihexadec-9enoyl, n-C16:1) → 2-Acyl-sn-glycero-3-phosphoethanolamine (n-C16:1) + H+ + Hexadecenoate (n-C16:1)  (periplasm)

95. Phospholipase A1 (phosphatidylethanolamine, n-C18:0) (periplasm) (PLIPA1E180pp), EC 3.1.1.32
   H2O + Phosphatidylethanolamine (dioctadecanoyl, n-C18:0) → 2-Acyl-sn-glycero-3-phosphoethanolamine (n-C18:0) + H+ + Octadecanoate (n-C18:0)  (periplasm)

96. Phospholipase A1 (phosphatidylethanolamine, n-C18:1) (periplasm) (PLIPA1E181pp)
   H2O + Phosphatidylethanolamine (dioctadec-11-enoyl, n-C18:1) → 2-Acyl-sn-glycero-3-phosphoethanolamine (n-C18:1) + H+ + Octadecenoate (n-C18:1)  (periplasm)

97. Phospholipase A1 (phosphatidylglycerol, n-C12:0) (periplasm) (PLIPA1G120pp)
   H2O + Phosphatidylglycerol (didodecanoyl, n-C12:0) → 2-Acyl-sn-glycero-3-phosphoglycerol (n-C12:0) + Dodecanoate (n-C12:0) + H+  (periplasm)

98. Phospholipase A1 (phosphatidylglycerol, n-C14:0) (periplasm) (PLIPA1G140pp)
   H2O + Phosphatidylglycerol (ditetradecanoyl, n-C14:0) → 2-Acyl-sn-glycero-3-phosphoglycerol (n-C14:0) + H+ + Tetradecanoate (n-C14:0)  (periplasm)

99. Phospholipase A1 (phosphatidylglycerol, n-C14:1) (periplasm) (PLIPA1G141pp)
   H2O + Phosphatidylglycerol (ditetradec-7-enoyl, n-C14:1) → 2-Acyl-sn-glycero-3-phosphoglycerol (n-C14:1) + H+ + Tetradecenoate (n-C14:1)  (periplasm)

100. Phospholipase A1 (phosphatidylglycerol, n-C16:0) (periplasm) (PLIPA1G160pp)
   H2O + Phosphatidylglycerol (dihexadecanoyl, n-C16:0) → 2-Acyl-sn-glycero-3-phosphoglycerol (n-C16:0) + H+ + Hexadecanoate (n-C16:0)  (periplasm)

101. Phospholipase A1 (phosphatidylglycerol, n-C16:1) (periplasm) (PLIPA1G161pp)
   H2O + Phosphatidylglycerol (dihexadec-9-enoyl, n-C16:1) → 2-Acyl-sn-glycero-3-phosphoglycerol (n-C16:1) + H+ + Hexadecenoate (n-C16:1)  (periplasm)

102. Phospholipase A1 (phosphatidylglycerol, n-C18:0) (periplasm) (PLIPA1G180pp)
   H2O + Phosphatidylglycerol (dioctadecanoyl, n-C18:0) → 2-Acyl-sn-glycero-3-phosphoglycerol (n-C18:0) + H+ + Octadecanoate (n-C18:0)  (periplasm)

103. Phospholipase A2 (phosphatidate, n-C14:0) (periplasm) (PLIPA2A140pp), EC 3.1.1.4
   H2O + 1,2-ditetradecanoyl-sn-glycerol 3-phosphate → 1-tetradecanoyl-sn-glycerol 3-phosphate + H+ + Tetradecanoate (n-C14:0)  (periplasm)

104. Lysophospholipase L1 (2-acylglycerophosphotidate, n-C14:0) (periplasm) (LPLIPAL1A140pp), EC 3.1.1.5
   1-tetradecanoyl-sn-glycerol 3-phosphate + H2O → Glycerol 3-phosphate + H+ + Tetradecanoate (n-C14:0)  (periplasm)

105. Phospholipase A2 (phosphatidate, n-C16:0) (periplasm) (PLIPA2A160pp), EC 3.1.1.4
   H2O + 1,2-dihexadecanoyl-sn-glycerol 3-phosphate → 1-hexadecanoyl-sn-glycerol 3-phosphate + H+ + Hexadecanoate (n-C16:0)  (periplasm)

106. Lysophospholipase L1 (2-acylglycerophosphotidate, n-C16:0) (periplasm) (LPLIPAL1A160pp), EC 3.1.1.5
   1-hexadecanoyl-sn-glycerol 3-phosphate + H2O → Glycerol 3-phosphate + H+ + Hexadecanoate (n-C16:0)  (periplasm)

Genes: WP_084292329.1, WP_084288923.1, WP_084292005.1, WP_084288349.1, WP_084286648.1, WP_084288755.1, WP_084287668.1, WP_084288622.1, WP_084287483.1, WP_084288841.1, WP_084287634.1, WP_084287755.1, WP_084288636.1, WP_084292025.1, WP_084287849.1, WP_084288601.1, WP_084290113.1